Lipoprotein biosynthesis (diacylglyceryl transfer) in Pseudidiomarina aquimaris

Class: Protein modification. Proteins placed by automatic annotation (unreviewed entries).

Member: phosphatidylglycerol--prolipoprotein diacylglyceryl transferase (EC 2.5.1.145). Genes: lgt (CWE21_03055, A0A432XN23)
  L-cysteinyl-[prolipoprotein] + a 1,2-diacyl-sn-glycero-3-phospho-(1'-sn-glycerol) = an S-1,2-diacyl-sn-glyceryl-L-cysteinyl-[prolipoprotein] + sn-glycerol 1-phosphate + H(+) [RHEA:56712]
